# Oxidative phosphorylation - Algoriphagus sanaruensis
KEGG pathway alm00190
Organism: Algoriphagus sanaruensis (Prokaryotes > Bacteria > Bacteroidota > Algoriphagus)
Projected from a reference pathway through KEGG orthologs, so not all of it need apply to this organism.
Class: Metabolism > Energy metabolism

Reactions
* Succinate + Quinone => Fumarate + Hydroquinone. Quinone + Succinate <=> Hydroquinone + Fumarate (R02164, EC 1.3.5.1). Catalysed by succinate dehydrogenase flavoprotein subunit: sdhA (AO498_16125); succinate dehydrogenase iron-sulfur subunit: AO498_16120; succinate dehydrogenase cytochrome b subunit: AO498_16130.
* Ubiquinone + NADH + H+ => Ubiquinol + NAD+. Ubiquinone + NADH + H+ + 4 H+ <=> Ubiquinol + NAD+ + 4 H+ (R11945, EC 7.1.1.2). Catalysed by NADH-quinone oxidoreductase subunit L: AO498_12610.

Other genes on the map
* AO498_01950: NADH dehydrogenase [K03885; EC 1.6.5.9]
* AO498_15250: protoheme IX farnesyltransferase [K02257; EC 2.5.1.141]
* AO498_15235: hypothetical protein [K02277; EC 7.1.1.9]
* AO498_03300: cytochrome C oxidase subunit III [K02276; EC 7.1.1.9]
* AO498_15240: cytochrome oxidase subunit III [K02276; EC 7.1.1.9]
* AO498_15245: cytochrome oxidase subunit III [K02276; EC 7.1.1.9]
* AO498_15260: cytochrome C oxidase [K02274; EC 7.1.1.9]
* AO498_15265: cytochrome C oxidase subunit II [K02275; EC 7.1.1.9]
* AO498_15255: cytochrome oxidase assembly protein [K02259; EC 1.17.99.9]
* AO498_08045: cytochrome C oxidase Cbb3 [K15862; EC 7.1.1.9]
* AO498_08050: cytochrome C oxidase Cbb3 [K00407]
* AO498_08055: cytochrome C oxidase subunit III [K00406]
* AO498_07880: cytochrome D ubiquinol oxidase subunit I [K00425; EC 7.1.1.7]
* AO498_07875: cytochrome D oxidase subunit I [K00426; EC 7.1.1.7]
* AO498_00450: cytochrome C [K08738]
* AO498_05965: PKD domain-containing protein [K08738]
* AO498_08715: cytochrome C [K08738]
* AO498_15080: Crp/Fnr family transcriptional regulator [K08738]
* AO498_01355: ATP synthase subunit alpha [K02111; EC 7.1.2.2, 7.2.2.1]
* AO498_03840: ATP synthase subunit beta [K02112; EC 7.1.2.2, 7.2.2.1]
* AO498_01350: ATP F0F1 synthase subunit gamma [K02115]
* AO498_01360: ATP synthase F1 subunit delta [K02113]
* AO498_03835: ATP synthase subunit epsilon [K02114]
* AO498_01375: ATP synthase F0 subunit A [K02108]
* AO498_01365: ATP F0F1 synthase subunit B [K02109]
* AO498_01370: ATP synthase F0 subunit C [K02110]
* AO498_08180: inorganic pyrophosphatase [K01507; EC 3.6.1.1]
* AO498_12715: polyphosphate kinase [K00937; EC 2.7.4.1]

Modules complete in this genome
* Cytochrome c oxidase, cbb3-type (M00156)
* Cytochrome c oxidase, prokaryotes (M00155)
* F-type ATPase, prokaryotes and chloroplasts (M00157)
